# Teichoic acid biosynthesis - Cardinium endosymbiont cEper1 of Encarsia pergandiella
KEGG pathway che00552
Organism: Cardinium endosymbiont cEper1 of Encarsia pergandiella (Prokaryotes > Bacteria > Bacteroidota > Cardinium)
The steps and any description are KEGG's general ones. This genome's genes are matched to them by orthology.
Class: Metabolism > Glycan biosynthesis and metabolism

[Reactions]
* di-trans,poly-cis-Undecaprenyl diphosphate => di-trans,poly-cis-Undecaprenyl phosphate. di-trans,poly-cis-Undecaprenyl diphosphate + H2O <=> di-trans,poly-cis-Undecaprenyl phosphate + Orthophosphate (R05627, EC 3.6.1.27). Catalysed by undecaprenyl-diphosphatase: CAHE_0371.
